Organism: Pseudooceanicola algae. Proteins placed by automatic annotation (unreviewed entries).

Sub-pathway: glutathione from L-cysteine and L-glutamate
Step 2 of 2: glutathione synthase (EC 6.3.2.3). Genes: gshB (PSAL_000740, A0A418SH12)
  gamma-L-glutamyl-L-cysteine + glycine + ATP = glutathione + ADP + phosphate + H(+) [RHEA:13557]

Pathway: glutathione biosynthesis (sulfur metabolism) in Pseudooceanicola algae.
